Sulfur metabolism - Pikeienuella piscinae
KEGG pathway hdh00920
Organism: Pikeienuella piscinae (Prokaryotes > Bacteria > Alphaproteobacteria > Pikeienuella)
Projected from a reference pathway through KEGG orthologs, so not all of it need apply to this organism.
Class: Metabolism > Energy metabolism

[Cysteine biosynthesis, serine => cysteine (module M00021, complete in this genome)]
1) L-Serine => O-Acetyl-L-serine. L-Serine + Acetyl-CoA <=> O-Acetyl-L-serine + CoA (R00586, EC 2.3.1.30). Catalysed by serine O-acetyltransferase: cysE (G5B40_03045).
2) O-Acetyl-L-serine + Hydrogen sulfide => L-Cysteine. O-Acetyl-L-serine + Hydrogen sulfide <=> L-Cysteine + Acetate (R00897, EC 2.5.1.47). Catalysed by cysteine synthase: G5B40_11160, cysK (G5B40_13695).

[Dimethylsulfoniopropionate (DMSP) degradation, demethylation pathway, DMSP => methanethiol (module M00990, partly present)]
1) S,S-Dimethyl-beta-propiothetin => 3-(Methylthio)propanoate. Reaction R10333. No gene is listed for this step.
2) 3-(Methylthio)propanoate => 3-(Methylthio)propanoyl-CoA. ATP + 3-(Methylthio)propanoate + CoA <=> AMP + Diphosphate + 3-(Methylthio)propanoyl-CoA (R10820, EC 6.2.1.44). Catalysed by 3-(methylthio)propionyl---CoA ligase: G5B40_13810, G5B40_13200.
3) 3-(Methylthio)propanoyl-CoA => 3-(Methylthio)acryloyl-CoA. 3-(Methylthio)propanoyl-CoA + Acceptor <=> 3-(Methylthio)acryloyl-CoA + Reduced acceptor (R11130, EC 1.3.99.41). Catalysed by 3-(methylsulfanyl)propanoyl-CoA dehydrogenase: G5B40_19800, G5B40_12550.
4) 3-(Methylthio)acryloyl-CoA => Methanethiol + Acetaldehyde. Reaction R10936. No gene is listed for this step.

[Further reactions]
  Sulfate <=> Adenylyl sulfate. ATP + Sulfate <=> Diphosphate + Adenylyl sulfate (R00529, EC 2.7.7.4). Catalysed by sulfate adenylyltransferase: G5B40_14000.
  Thiosulfate => Sulfate. Thiosulfate + 5 H2O + 8 Ferricytochrome c <=> 2 Sulfate + 8 Ferrocytochrome c + 10 H+ (R10151). Catalysed by L-cysteine S-thiosulfotransferase: G5B40_14040.
  3'-Phosphoadenylyl sulfate => Adenylyl sulfate. 3'-Phosphoadenylyl sulfate + H2O <=> Adenylyl sulfate + Orthophosphate (R00508, EC 3.1.3.7). Catalysed by 3'(2'), 5'-bisphosphate nucleotidase: cysQ (G5B40_10570).
  O-Succinyl-L-homoserine + Hydrogen sulfide => Succinate + L-Homocysteine. O-Succinyl-L-homoserine + Hydrogen sulfide <=> L-Homocysteine + Succinate (R01288, EC 2.5.1.48, 2.5.1.-). Catalysed by cystathionine gamma-synthase: G5B40_18120; O-succinylhomoserine sulfhydrylase: metZ (G5B40_02250).
  Sulfite => Sulfate. Sulfite + Quinone + H2O <=> Sulfate + Hydroquinone (R11487, EC 1.8.5.6). Catalysed by sulfite dehydrogenase (quinone) subunit SoeA: G5B40_18185; sulfite dehydrogenase (quinone) subunit SoeB: G5B40_18190; sulfite dehydrogenase (quinone) subunit SoeC: G5B40_18195.
  Thiosulfate => Sulfite. Thiosulfate + Cyanide ion <=> Sulfite + Thiocyanate (R01931, EC 2.8.1.1). Catalysed by thiosulfate/3-mercaptopyruvate sulfurtransferase: sseA (G5B40_12495).
  L-Homoserine => O-Succinyl-L-homoserine. Succinyl-CoA + L-Homoserine <=> CoA + O-Succinyl-L-homoserine (R01777, EC 2.3.1.46). Catalysed by homoserine O-acetyltransferase/O-succinyltransferase: G5B40_09105; homoserine O-succinyltransferase/O-acetyltransferase: G5B40_00250.

[Modules complete in this genome]
  Cysteine biosynthesis, serine => cysteine (M00021)
